# Two-component system - Bradyrhizobium vignae
KEGG pathway bvz02020
Organism: Bradyrhizobium vignae (Prokaryotes > Bacteria > Alphaproteobacteria > Bradyrhizobium)
The steps and any description are KEGG's general ones. This genome's genes are matched to them by orthology.
Class: Environmental Information Processing > Signal transduction

Two-component signal transduction systems enable bacteria to sense, respond, and adapt to changes in their environment or in their intracellular state. Each two-component system consists of a sensor protein-histidine kinase (HK) and a response regulator (RR). In the prototypical two-component pathway, the sensor HK phosphorylates its own conserved His residue in response to a signal(s) in the environment. Subsequently, the phosphoryl group of HK is transferred onto a specific Asp residue on the RR. The activated RR can then effect changes in cellular physiology, often by regulating gene expression. Two-component pathways thus often enable cells to sense and respond to stimuli by inducing changes in transcription.

Interactions and regulation (reference wiring, genes placed by orthology)
Orthophosphate is linked to phoR (relation type not given).
phoR activates phoB by phosphorylation.
Potassium cation is linked to BRAD3257_1182 [envZ] (relation type not given).
BRAD3257_1182 [envZ] activates ompR by phosphorylation.
Potassium cation activates BRAD3257_2478 [kdpD].
BRAD3257_2478 [kdpD] activates kdpE by phosphorylation.
kdpE induces expression of kdpA, kdpB and kdpC.
glnD activates glnK.
glnK activates ntrB.
ntrB activates glnG by phosphorylation.
glnG induces expression of glnA group (glnA, glnII, BRAD3257_7043 [glnA], BRAD3257_7621 [glnA], BRAD3257_8655 [glnA]).
Nitrogen is linked to ntrB and ntrY (relation type not given).
ntrY activates ntrX by phosphorylation.
ntrX induces expression of nifA.
chvG activates chvI by phosphorylation.
The complex of cheA/BRAD3257_6904 [cheA] + mcpK group (mcpK, BRAD3257_6900 [mcp], BRAD3257_6902 [mcp], BRAD3257_7966 [mcp], BRAD3257_8096 [mcp], BRAD3257_5716 [mcp], BRAD3257_5717 [mcp], BRAD3257_5770 [mcp]) + cheW/cheWII activates cheY group (cheY, BRAD3257_6905 [cheY], BRAD3257_0449 [cheY], BRAD3257_1431 [cheY]) and cheB/BRAD3257_3859 [cheB]/BRAD3257_3862 [cheBR] by phosphorylation.
cheB/BRAD3257_3859 [cheB]/BRAD3257_3862 [cheBR] inhibits mcpK group by demethylation.
cheR/BRAD3257_6899 [cheR]/BRAD3257_3862 [cheBR] activates mcpK group by methylation.
BRAD3257_5635 [divJ] activates pleD and divK by phosphorylation.
divK activates BRAD3257_5297 [pleC]/BRAD3257_5570 [pleC].
divK indirectly inhibits BRAD3257_3311 [cckA].
BRAD3257_3311 [cckA] activates BRAD3257_1427 [chpT] by phosphorylation.
BRAD3257_1427 [chpT] inhibits BRAD3257_0902 [cpdR]/BRAD3257_1032 [cpdR] by phosphorylation.
BRAD3257_1427 [chpT] activates ctrA by phosphorylation.
BRAD3257_5297 [pleC]/BRAD3257_5570 [pleC] activates pleD by phosphorylation.
pleD is linked to 3',5'-Cyclic diGMP (relation type not given).
Oxygen is linked to fixL (relation type not given).
fixL activates fixJ by phosphorylation.
fixJ induces expression of nifA and fixK/BRAD3257_2319 [fixK].
rpfG acts indirectly on rpoN.
BRAD3257_8827 [regB]/BRAD3257_0622 [regB] activates actR by phosphorylation.
actR induces expression of cycM group (cycM, cycA, BRAD3257_6340 [CYC], BRAD3257_1155 [CYC], BRAD3257_2615 [CYC], BRAD3257_5369 [CYC]), nifA, BRAD3257_6566 [UQCRFS1], fbcH, fixN, fixO, fixQ and fixP/BRAD3257_6339 [ccoP]/BRAD3257_3850 [ccoP].

Genes
phoR (BRAD3257_8638): Phosphate regulon, two-component sensor histidine kinase [K07636; EC 2.7.13.3]
phoB (BRAD3257_8632): DNA-binding response regulator in two-component regulatory system with PhoR (or CreC) [K07657]
BRAD3257_6415: Phosphodiesterase/alkaline phosphatase D [K01113; EC 3.1.3.1]
BRAD3257_0304: Phosphodiesterase/alkaline phosphatase D [K01113; EC 3.1.3.1]
pstS (BRAD3257_8637): phosphate transporter subunit; periplasmic-binding component of ABC superfamily [K02040]
BRAD3257_1182: Two-component hybrid sensor and regulator [K07638; EC 2.7.13.3]
ompR (BRAD3257_1183): DNA-binding response regulator in two-component regulatory system with EnvZ [K07659]
BRAD3257_2461: Serine protease DO-like [K04771; EC 3.4.21.107]
htrA (BRAD3257_6445): putative periplasmic serine endoprotease DegP-like [K04771; EC 3.4.21.107]
htrA (BRAD3257_2732): putative periplasmic serine endoprotease DegP-like [K04771; EC 3.4.21.107]
BRAD3257_3836: putative HtrA2 peptidase [K04771; EC 3.4.21.107]
htrA (BRAD3257_5580): putative periplasmic serine endoprotease DegP-like [K04771; EC 3.4.21.107]
BRAD3257_1961: Efflux transporter, RND family, MFP subunit [K07799]
mdtA (BRAD3257_4548): Multidrug resistance protein MdtA [K07799]
mdtA (BRAD3257_5148): Multidrug resistance protein MdtA [K07799]
mdtB (BRAD3257_4547): multidrug efflux system, subunit B [K07788]
mdtC (BRAD3257_4546): multidrug efflux system, subunit C [K07789]
BRAD3257_3271: Flagellin/flagellar hook associated protein [K02406]
BRAD3257_3272: Flagellin/flagellar hook associated protein [K02406]
BRAD3257_3273: Flagellin/flagellar hook associated protein [K02406]
pomA (BRAD3257_5239): PomA protein [K02556]
BRAD3257_2478: Two-component hybrid sensor and regulator [K07646; EC 2.7.13.3]
kdpE (BRAD3257_2479): DNA-binding response regulator in two-component regulatory system with KdpD [K07667]
kdpA (BRAD3257_2475): potassium translocating ATPase, subunit A [K01546]
kdpB (BRAD3257_2476): potassium translocating ATPase, subunit B [K01547; EC 7.2.2.6]
kdpC (BRAD3257_2477): potassium translocating ATPase, subunit C [K01548]
BRAD3257_8779: Uncharacterized 52.8 kDa protein in TAR-I ttuC' 3'region [K07793]
BRAD3257_2723: Uncharacterized 52.8 kDa protein in TAR-I ttuC' 3'region [K07793]
BRAD3257_3092: conserved membrane protein of unknown function [K07793]
BRAD3257_4662: conserved membrane protein of unknown function [K07793]
BRAD3257_5526: Uncharacterized 52.8 kDa protein in TAR-I ttuC' 3'region [K07793]
BRAD3257_3091: conserved membrane protein of unknown function [K07794]
BRAD3257_8778: conserved membrane protein of unknown function [K07794]
BRAD3257_5527: conserved membrane protein of unknown function [K07794]
BRAD3257_5658: conserved membrane protein of unknown function [K07794]
BRAD3257_2722: Tripartite tricarboxylate transporter TctB family [K07794]
BRAD3257_3090: conserved exported protein of unknown function [K07795]
BRAD3257_5528: conserved exported protein of unknown function [K07795]
BRAD3257_5157: conserved exported protein of unknown function [K07795]
BRAD3257_5657: conserved exported protein of unknown function [K07795]
BRAD3257_4664: conserved exported protein of unknown function [K07795]
BRAD3257_6470: conserved exported protein of unknown function [K07795]
BRAD3257_2724: conserved exported protein of unknown function [K07795]
ctaA (BRAD3257_4064): Heme A synthase [K02259; EC 1.17.99.9]
dnaA (BRAD3257_0001): Chromosomal replication initiator protein DnaA [K02313]
chvG (BRAD3257_0748): Sensor protein ChvG [K14980; EC 2.7.13.3]
chvI (BRAD3257_0749): Transcriptional regulatory protein ChvI [K14981]
BRAD3257_3952: Dipeptidase [K08641; EC 3.4.13.22]
mcl (BRAD3257_0347): (3S)-malyl-CoA thioesterase [K01644; EC 4.1.3.34]
BRAD3257_2466: conserved protein of unknown function [K01644; EC 4.1.3.34]
maeN (BRAD3257_4897): Na(+)-malate symporter [K11616]
BRAD3257_2890: Two-component response regulator [K07684]
BRAD3257_0788: Signal transduction histidine kinase, glucose-6-phosphate specific [K07675; EC 2.7.13.3]
BRAD3257_2965: Two-component sensor histidine kinase [K07675; EC 2.7.13.3]
BRAD3257_2963: Two-component response regulator [K07689]
uvrY (BRAD3257_3418): Response regulator UvrY [K07689]
BRAD3257_3803: Two-component response regulator [K07689]
BRAD3257_3790: Penicillin-binding protein, beta-lactamase class C [K01467; EC 3.5.2.6]
BRAD3257_6716: conserved protein of unknown function [K02651]
BRAD3257_8024: Components of type IV pilus pilin subunit (fragment) [K02651]
BRAD3257_8200: Pilus assembly protein pilin subunit (modular protein) [K02651]
pilA (BRAD3257_2670): Components of type IV pilus pilin subunit [K02651]
BRAD3257_0176: Flp pilus assembly protein CpaB [K02279]
BRAD3257_6714: Flp pilus assembly protein CpaB [K02279]
BRAD3257_8205: Flp pilus assembly protein CpaB [K02279]
BRAD3257_0177: conserved protein of unknown function [K02280]
BRAD3257_6705: Flp pilus assembly protein, secretin CpaC [K02280]
rhcC2 (BRAD3257_7743): Putative RhcC2 protein [K02280]
BRAD3257_8206: Flp pilus assembly protein, secretin CpaC [K02280]
BRAD3257_0179: Flp pilus assembly protein, ATPase CpaE [K02282]
BRAD3257_6713: Flp pilus assembly protein, ATPase CpaE [K02282]
ctpF (BRAD3257_8208): Pilus assembly protein [K02282]
BRAD3257_6712: Component of type IV pilus [K02283; EC 7.4.2.8]
ctpG (BRAD3257_8209): Pilus assembly protein [K02283; EC 7.4.2.8]
BRAD3257_6711: Flp pilus assembly protein TadB [K12510]
BRAD3257_8210: Pilus assembly protein [K12510]
BRAD3257_6710: Flp pilus assembly protein TadC [K12511]
BRAD3257_8211: Flp pilus assembly protein TadC [K12511]
glnD (BRAD3257_8815): Bifunctional uridylyltransferase/uridylyl-removing enzyme [Includes: [Protein-PII] uridylyltransferase; [Protein-PII]-UMP uridylyl-removing enzyme] [K00990; EC 2.7.7.59]
glnK (BRAD3257_4084): regulatory protein, P-II 2, for nitrogen assimilation by glutamine synthetase, regulates GlnL (NRII) and GlnE (ATase) [K04751]
ntrB (BRAD3257_4527): Nitrogen regulation protein NtrB [K07708; EC 2.7.13.3]
glnG (BRAD3257_4526): fused DNA-binding response regulator in two-component regulatory system with GlnL: response regulator; sigma54 interaction protein [K07712]
BRAD3257_7043: Putative Glutamine synthetase [K01915; EC 6.3.1.2]
BRAD3257_7621: Glutamine synthetase catalytic region [K01915; EC 6.3.1.2]
BRAD3257_8655: conserved protein of unknown function [K01915; EC 6.3.1.2]
glnA (BRAD3257_4083): glutamine synthetase [K01915; EC 6.3.1.2]
glnA (BRAD3257_4214): glutamine synthetase [K01915; EC 6.3.1.2]
glnII (BRAD3257_4834): Glutamine synthetase 2 [K01915; EC 6.3.1.2]
ntrY (BRAD3257_4525): Nitrogen regulation protein NtrY [K13598; EC 2.7.13.3]
ntrX (BRAD3257_4524): Nitrogen assimilation regulatory protein NtrX [K13599]
nifA (BRAD3257_7125): Nif-specific regulatory protein [K02584]
atoD (BRAD3257_2354): acetyl-CoA:acetoacetyl-CoA transferase, alpha subunit [K01034; EC 2.8.3.8, 2.8.3.9]
atoA (BRAD3257_2353): acetyl-CoA:acetoacetyl-CoA transferase, beta subunit [K01035; EC 2.8.3.8, 2.8.3.9]
BRAD3257_6632: conserved protein of unknown function [K00626; EC 2.3.1.9]
fadA (BRAD3257_6730): 3-ketoacyl-CoA thiolase [K00626; EC 2.3.1.9]
fadA (BRAD3257_7385): 3-ketoacyl-CoA thiolase [K00626; EC 2.3.1.9]
fadA (BRAD3257_8237): 3-ketoacyl-CoA thiolase [K00626; EC 2.3.1.9]
atoB (BRAD3257_0550): acetyl-CoA acetyltransferase [K00626; EC 2.3.1.9]
fadA (BRAD3257_0766): putative enzyme [K00626; EC 2.3.1.9]
BRAD3257_0953: putative 3-ketoacyl-CoA thiolase/acetyl-CoA acetyltransferase [K00626; EC 2.3.1.9]
fadA (BRAD3257_1256): 3-ketoacyl-CoA thiolase [K00626; EC 2.3.1.9]
phbA (BRAD3257_1844): Acetyl-CoA acetyltransferase [K00626; EC 2.3.1.9]
fadA (BRAD3257_1859): 3-ketoacyl-CoA thiolase [K00626; EC 2.3.1.9]
fadA (BRAD3257_2971): putative enzyme [K00626; EC 2.3.1.9]
BRAD3257_3755: Acetyl-CoA acetyltransferase [K00626; EC 2.3.1.9]
phbA (BRAD3257_5105): Acetyl-CoA acetyltransferase [K00626; EC 2.3.1.9]
BRAD3257_5124: Acetyl-CoA acetyltransferase [K00626; EC 2.3.1.9]
BRAD3257_5767: conserved protein of unknown function [K00626; EC 2.3.1.9]
dctA (BRAD3257_7889): C4-dicarboxylic acid, orotate and citrate transporter [K11103]
dctA (BRAD3257_7979): C4-dicarboxylic acid, orotate and citrate transporter [K11103]
dctA (BRAD3257_8066): C4-dicarboxylic acid, orotate and citrate transporter [K11103]
dctA (BRAD3257_3003): C4-dicarboxylic acid, orotate and citrate transporter [K11103]
dctA (BRAD3257_4733): C4-dicarboxylic acid, orotate and citrate transporter [K11103]
rpoN (BRAD3257_0113): RNA polymerase sigma-54 factor 2 [K03092]
hyaA (BRAD3257_7883): hydrogenase 1, small subunit [K06282; EC 1.12.99.6]
hyaB (BRAD3257_7882): hydrogenase 1, large subunit [K06281; EC 1.12.99.6]
hyaC (BRAD3257_7881): hydrogenase 1, b-type cytochrome subunit [K03620]
BRAD3257_6899: Chemotaxis protein methyltransferase [K00575; EC 2.1.1.80]
cheR (BRAD3257_0450): Chemotaxis protein methyltransferase 1 [K00575; EC 2.1.1.80]
cheR (BRAD3257_1433): Chemotaxis protein methyltransferase 1 [K00575; EC 2.1.1.80]
BRAD3257_3862: Methylase of chemotaxis methyl-accepting protein [K13924; EC 2.1.1.80, 3.1.1.61]
BRAD3257_6900: conserved protein of unknown function [K03406]
BRAD3257_6902: Methyl-accepting chemotaxis sensory transducer [K03406]
BRAD3257_7966: conserved protein of unknown function [K03406]
BRAD3257_8096: Methyl-accepting chemotaxis protein [K03406]
mcpK (BRAD3257_8577): McpK protein [K03406]
BRAD3257_5716: Methyl accepting chemotaxis protein [K03406]
BRAD3257_5717: putative sensory transducer protein signal peptide [K03406]
BRAD3257_5770: Methyl-accepting chemotaxis protein [K03406]
cheW (BRAD3257_6901): putative chemotaxis protein [K03408]
cheWII (BRAD3257_6903): CheWII protein [K03408]
cheW (BRAD3257_0448): Transducer coupling protein [K03408]
cheW (BRAD3257_1430): CheW protein [K03408]
BRAD3257_6904: Chemotaxis two-component sensor histidine kinase [K03407; EC 2.7.13.3]
cheA (BRAD3257_0447): Chemotaxis two-component hybrid sensor and regulator [K03407; EC 2.7.13.3]
cheA (BRAD3257_1429): Chemotaxis two-component hybrid sensor and regulator [K03407; EC 2.7.13.3]
BRAD3257_6905: Chemotaxis two-component response regulator [K03413]
BRAD3257_0449: Response regulator containing a CheY-like receiver domain and a GGDEF domain [K03413]
cheY (BRAD3257_1164): chemotaxis regulator transmitting signal to flagellar motor component [K03413]
BRAD3257_1431: Chemotaxis two-component response regulator [K03413]
cheB (BRAD3257_6898): fused chemotaxis regulator; protein-glutamate methylesterase in two-component regulatory system with CheA [K03412; EC 3.1.1.61, 3.5.1.44]
cheB (BRAD3257_1432): Chemotaxis response regulator protein-glutamate methylesterase of group 2 operon [K03412; EC 3.1.1.61, 3.5.1.44]
BRAD3257_3859: CheB methylesterase [K03412; EC 3.1.1.61, 3.5.1.44]
BRAD3257_5297: Two-component sensor histidine kinase [K07716; EC 2.7.13.3]
BRAD3257_5570: Two-component sensor histidine kinase [K07716; EC 2.7.13.3]
pleD (BRAD3257_3926): Response regulator PleD [Includes: Diguanylate cyclase] [K02488; EC 2.7.7.65]
BRAD3257_5635: Two-component sensor histidine kinase [K11357; EC 2.7.13.3]
divK (BRAD3257_3925): Polar-differentiation response regulator DivK [K11443]
BRAD3257_3311: Two-component hybrid sensor and regulator [K13587; EC 2.7.13.3]
BRAD3257_1427: conserved protein of unknown function [K13588]
ctrA (BRAD3257_1437): Cell cycle response regulator CtrA [K13584]
BRAD3257_0902: Two-component response regulator [K13589]
BRAD3257_1032: Response regulator with CheY-like receiver, AAA-type ATPase, and DNA-binding domains [K13589]
dctP (BRAD3257_2801): C4-dicarboxylate-binding periplasmic protein [K11688]
dctP (BRAD3257_5945): C4-dicarboxylate-binding periplasmic protein [K11688]
BRAD3257_8263: TRAP transporter, DctM subunit [K11690]
BRAD3257_5944: TRAP transporter, DctM subunit [K11690]
BRAD3257_6007: TRAP dicarboxylate transporter subunit DctM [K11690]
fixL (BRAD3257_7849): Sensor protein FixL [K14986; EC 2.7.13.3]
fixJ (BRAD3257_7067): Transcriptional regulatory protein FixJ [K14987]
fixJ (BRAD3257_7850): Transcriptional regulatory protein FixJ [K14987]
fixK (BRAD3257_7852): Nitrogen fixation regulation protein FixK [K15861]
BRAD3257_2319: Transcriptional regulatory protein [K15861]
flbD (BRAD3257_7927): Transcriptional regulatory protein FlbD [K10943]
gltL (BRAD3257_1053): glutamate/aspartate transport protein (ABC superfamily, atp_bind) [K10004; EC 7.4.2.1]
gltK (BRAD3257_1052): glutamate and aspartate transporter subunit; membrane component of ABC superfamily [K10002]
gltJ (BRAD3257_1051): glutamate and aspartate transporter subunit; membrane component of ABC superfamily [K10003]
gltI (BRAD3257_1050): glutamate and aspartate transporter subunit; periplasmic-binding component of ABC superfamily [K10001]
gltI (BRAD3257_4645): Glutamate/aspartate periplasmic-binding protein [K10001]
gltI (BRAD3257_5178): Glutamate/aspartate periplasmic-binding protein [K10001]
rpfG (BRAD3257_6907): Cyclic di-GMP phosphodiesterase response regulator RpfG [K13815]
BRAD3257_8442: Cyclic nucleotide-binding protein [K10914]
BRAD3257_8867: conserved protein of unknown function [K10914]
BRAD3257_0478: Transcriptional regulatory protein [K10914]
BRAD3257_1478: conserved protein of unknown function [K10914]
BRAD3257_3065: cAMP-binding protein [K10914]
BRAD3257_3154: Transcriptional regulator [K10914]
BRAD3257_5500: conserved protein of unknown function [K10914]
glsA (BRAD3257_5116): Glutaminase 1 [K01425; EC 3.5.1.2]
BRAD3257_8827: Two-component sensor histidine kinase [K15011; EC 2.7.13.3]
BRAD3257_0622: Two-component sensor histidine kinase [K15011; EC 2.7.13.3]
actR (BRAD3257_8828): Acid tolerance regulatory protein ActR [K15012]
actR (BRAD3257_0621): Acid tolerance regulatory protein ActR [K15012]
BRAD3257_6566: Ubiquinol-cytochrome c reductase iron-sulfur subunit (fragment) [K00411; EC 7.1.1.8]
fbcH (BRAD3257_6565): Cytochrome b/c1 [K00410]
BRAD3257_6340: Cytochrome c2 [K08738]
cycM (BRAD3257_8223): Cytochrome c homolog [K08738]
cycA (BRAD3257_1095): Cytochrome c-550 [K08738]
BRAD3257_1155: putative cytochrome c [K08738]
BRAD3257_2615: Cytochrome c2 [K08738]
BRAD3257_5369: conserved exported protein of unknown function [K08738]
fixN (BRAD3257_7845): Cytochrome c oxidase, cbb3-type, subunit I [K00404; EC 7.1.1.9]
fixO (BRAD3257_7844): Cytochrome c oxidase, cbb3-type, subunit II, FixO protein [K00405]
fixQ (BRAD3257_7843): Cbb3-type cytochrome oxidase, subunit 3 [K00407]
BRAD3257_6339: Cytochrome c, mono-and diheme variants family [K00406]
fixP (BRAD3257_7842): Cbb3-type cytochrome c oxidase subunit FixP [K00406]
BRAD3257_3850: conserved protein of unknown function [K00406]
bepC (BRAD3257_4537): Outer membrane efflux protein BepC [K12340]
bepC (BRAD3257_5674): Outer membrane efflux protein BepC [K12340]
BRAD3257_6871: Periplasmic protein involved in polysaccharide export [K01991]
BRAD3257_8887: Polysaccharide export protein [K01991]
BRAD3257_4060: conserved protein of unknown function [K16692; EC 2.7.10.3]
rffE (BRAD3257_2839): UDP-N-acetyl glucosamine-2-epimerase [K01791; EC 5.1.3.14]
rffD (BRAD3257_2840): UDP-N-acetyl-D-mannosaminuronic acid dehydrogenase [K02472; EC 1.1.1.336]
BRAD3257_7190: Putative Endo-polygalacturonase/pectinesterase; Putative nopAD effector protein [K01051; EC 3.1.1.11]
BRAD3257_0106: Endoglucanase [K01179; EC 3.2.1.4]
BRAD3257_8512: putative endoglucanase 3 [K01179; EC 3.2.1.4]
